A KEGG organism pathway
Organism: Candidatus Tenderia electrophaga (Prokaryotes > Bacteria > other Gammaproteobacteria > Tenderia)
Projected from a reference pathway through KEGG orthologs, so not all of it need apply to this organism.

## Reactions
- Benzoyl phosphate => Benzoate. Benzoyl phosphate + H2O <=> Benzoate + Orthophosphate (R01421, EC 3.6.1.7). Catalysed by acylphosphatase: Tel_04765.
- Phenol => 4-Hydroxybenzoate. 4-Hydroxybenzoate <=> Phenol + CO2 (R01238, EC 4.1.1.61). Catalysed by flavin prenyltransferase: Tel_14085.

The pathway described above: Aminobenzoate degradation - Candidatus Tenderia electrophaga
KEGG pathway tee00627
Class: Metabolism > Xenobiotics biodegradation and metabolism
